Organism: Rattus norvegicus (translated from human by orthology)

Regulation collected from pathway and interaction resources:
- Signalling regulators without a cited paper, each activates [this gene product]: Ptk2b [Wang]
- Binding partners, no direction known: Kcnd2 [HINT, HPRD, Lit-BM-17, SPIKE; PMID 14980207, 15358149, 34552243, 15184042, 10676964]; Kcnd3 [HINT, Lit-BM-17; PMID 17187064, 34997220]

Target: Kcnip1
Identifier: A0A0G2K0U3